AGORA2 Clostridium senegalense JC122: genome-scale metabolic model of Clostridium senegalense JC122 (version 2.01)
AGORA2 reconstructs the metabolism of human-associated microbes: drafts from KBase/ModelSEED refined with the DEMETER pipeline (Heinken et al. 2023, PMID 36658342).

The model has 1022 reactions, 970 metabolites and 600 genes. Metabolites by compartment: cytosol 850, extracellular space 120.

Subsystems (reactions, genes):
- Glycerophospholipid metabolism: 161, 16
- Transport, extracellular: 131, 104
- Exchange/demand reaction: 129, 105
- Fatty acid synthesis: 77, 6
- Cell wall biosynthesis: 52, 23
- Nucleotide interconversion: 48, 23
- Glycolysis/gluconeogenesis: 27, 25
- Vitamin B12 metabolism: 24, 14
- Pyrimidine synthesis: 22, 20
- Folate metabolism: 21, 14
- Peptide metabolism: 18, 5
- Arginine and proline metabolism: 17, 22
- Pyruvate metabolism: 15, 23
- Glycine, serine, alanine, and threonine metabolism: 15, 18
- Ubiquinone and other terpenoid-quinone biosynthesis: 13, 0
- Pentose phosphate pathway: 13, 13
- Purine catabolism: 12, 11
- Pyrimidine catabolism: 12, 9
- Purine synthesis: 11, 9
- Terpenoid backbone biosynthesis: 11, 7
- Aminosugar metabolism: 10, 9
- Methionine and cysteine metabolism: 10, 12
- NAD metabolism: 10, 8
- Fatty acid oxidation: 9, 5
- Valine, leucine, and isoleucine metabolism: 9, 6
- Thiamine metabolism: 9, 12
- Phenylalanine metabolism: 9, 9
- Lysine metabolism: 8, 9
- Alanine and aspartate metabolism: 8, 10
- CoA synthesis: 7, 5
- Citric acid cycle: 7, 10
- Histidine metabolism: 7, 7
- Butanoate metabolism: 6, 8
- Vitamin B2 metabolism: 6, 8
- Glutamate metabolism: 5, 6
- Nucleotide salvage pathway: 4, 5
- Urea cycle: 4, 4
- Reactions with no subsystem: 4, 7
- Cholesterol metabolism: 4, 4
- Fructose and mannose metabolism: 4, 5
- Glyoxylate and dicarboxylate metabolism: 4, 5
- Heme synthesis: 4, 4
- Pentose and glucuronate interconversions: 3, 2
- Beta-alanine metabolism: 3, 1
- Propanoate metabolism: 3, 5
- ROS detoxification: 3, 6
- Tyrosine metabolism: 2, 5
- Tryptophan metabolism: 2, 2
- Glutathione metabolism: 2, 5
- Vitamin B6 metabolism: 2, 3
- Sulfur metabolism: 2, 4
- Galactose metabolism: 2, 2
- tRNA Charging: 2, 3
- Biosynthesis of siderophore group nonribosomal peptides: 2, 3
- Nitrogen metabolism: 2, 1
- Unassigned: 2, 3
- Biotin metabolism: 1, 3
- Aminobenzoate degradation: 1, 1
- Benzoate degradation: 1, 1
- Tetrahydrobiopterin metabolism: 1, 1
- Miscellaneous: 1, 1
- Inositol phosphate metabolism: 1, 1
- Squalene and cholesterol synthesis: 1, 0
- Starch and sucrose metabolism: 1, 1
- Naphthalene degradation: 1, 1
- Oxidative phosphorylation: 1, 1
- Lipoate metabolism: 1, 2
- Selenoamino acid metabolism: 1, 1
- Others: 1, 1